L-serine biosynthesis in Kluyvera georgiana ATCC 51603

Class: Amino-acid biosynthesis. Proteins placed by automatic annotation (unreviewed entries).

Sub-pathway: L-serine from 3-phospho-D-glycerate
Step 1 of 3: phosphoglycerate dehydrogenase (EC 1.1.1.95); 2-oxoglutarate reductase (EC 1.1.1.399). Genes: M989_00919 (A0A1B7K5T5)
  (2R)-3-phosphoglycerate + NAD(+) = 3-phosphooxypyruvate + NADH + H(+) [RHEA:12641]
  (R)-2-hydroxyglutarate + NAD(+) = 2-oxoglutarate + NADH + H(+) [RHEA:49612]
Step 2 of 3: phosphoserine transaminase (EC 2.6.1.52). Genes: serC (M989_04305, A0A1B7JD97)
  O-phospho-L-serine + 2-oxoglutarate = 3-phosphooxypyruvate + L-glutamate [RHEA:14329]
  4-(phosphooxy)-L-threonine + 2-oxoglutarate = (R)-3-hydroxy-2-oxo-4-phosphooxybutanoate + L-glutamate [RHEA:16573]
Step 3 of 3: phosphoserine phosphatase (EC 3.1.3.3). Genes: M989_03390 (A0A1B7JPU0)
  O-phospho-L-serine + H2O = L-serine + phosphate [RHEA:21208]
  O-phospho-D-serine + H2O = D-serine + phosphate [RHEA:24873]
